EMBL GEMs Methylocella silvestris BL2: Central Metabolism
Organism: Methylocella silvestris BL2
4 reactions and 6 genes.
The model file names no subsystems; reactions are grouped by the subsystem or pathway that their identifiers have in BiGG, VMH, KEGG or MetaCyc, so a group may be only a fragment of its pathway.

1. Glycerol-3-phosphate dehydrogenase (FAD) (G3PD), EC 1.1.99.5
   FAD + Glycerol 3-phosphate -> Dihydroxyacetone phosphate + FADH2  (cytosol)
   Genes: WP_041368151.1

2. 3-oxoacid CoA-transferase (Succinyl-CoA: acetoacetate) (OCOAT1), EC 2.8.3.5
   Acetoacetate + Succinyl-CoA -> Acetoacetyl-CoA + Succinate  (cytosol)
   Genes: WP_012591950.1 or (WP_012591949.1 and WP_012591950.1)

3. Pyruvate synthase (POR)
   CoA + Pyruvate + Ferredoxin (oxidized form 4:2) -> Acetyl-CoA + CO2 + H+ + Ferredoxin (reduced form 4:2)  (cytosol)
   Genes: WP_012591967.1

4. Pyruvate,phosphate dikinase. (PPDK), EC 2.7.9.1
   ATP + Phosphate + Pyruvate -> AMP + H+ + Phosphoenolpyruvate + Diphosphate  (cytosol)
   Genes: WP_012589757.1 or WP_012592406.1

Genes: WP_041368151.1, WP_012591950.1, WP_012591949.1, WP_012591967.1, WP_012589757.1, WP_012592406.1